Organism: Maridesulfovibrio gilichinskyi. Proteins placed by automatic annotation (unreviewed entries).

Sub-pathway: AMP from ADP
Step 1 of 1: adenylate kinase (EC 2.7.4.3). Genes: adk (SAMN06295933_0642, A0A1X7CBZ6)
  AMP + ATP = 2 ADP [RHEA:12973]

Sub-pathway: AMP from adenine
Step 1 of 1: adenine phosphoribosyltransferase (EC 2.4.2.7). Genes: apt (SAMN06295933_0449, A0A1X7C7C3)
  AMP + diphosphate = 5-phospho-alpha-D-ribose 1-diphosphate + adenine [RHEA:16609]

Pathway: AMP biosynthesis via salvage pathway (purine metabolism) in Maridesulfovibrio gilichinskyi.
